Pathway: Butanoate metabolism - Lacinutrix venerupis
KEGG pathway lvn00650
Organism: Lacinutrix venerupis (Prokaryotes > Bacteria > Bacteroidota > Lacinutrix)
Derived from the reference map by orthology, which does not show that the pathway is active here.
Class: Metabolism > Carbohydrate metabolism

Reactions:
* Acetyl-CoA <=> Acetoacetyl-CoA. 2 Acetyl-CoA <=> CoA + Acetoacetyl-CoA (R00238, EC 2.3.1.9). Catalysed by acetyl-CoA C-acetyltransferase: BWR22_07735.
* (S)-3-Hydroxy-3-methylglutaryl-CoA => Acetoacetate + Acetyl-CoA. (S)-3-Hydroxy-3-methylglutaryl-CoA <=> Acetyl-CoA + Acetoacetate (R01360, EC 4.1.3.4). Catalysed by hydroxymethylglutaryl-CoA lyase: BWR22_10285.
* Succinate semialdehyde => Succinate. Succinate semialdehyde + NAD+ + H2O <=> Succinate + NADH + H+ (R00713, EC 1.2.1.16). Catalysed by succinate-semialdehyde dehydrogenase / glutarate-semialdehyde dehydrogenase: BWR22_08195, BWR22_11100.
* Succinate semialdehyde => Succinate. Succinate semialdehyde + NADP+ + H2O <=> Succinate + NADPH + H+ (R00714, EC 1.2.1.16, 1.2.1.79). Catalysed by succinate-semialdehyde dehydrogenase / glutarate-semialdehyde dehydrogenase: BWR22_08195, BWR22_11100.
* Acetoacetate <=> Acetoacetyl-CoA. Succinyl-CoA + Acetoacetate <=> Succinate + Acetoacetyl-CoA (R00410, EC 2.8.3.5). Catalysed by 3-oxoacid CoA-transferase subunit A: BWR22_01245; 3-oxoacid CoA-transferase subunit B: BWR22_01250.
* Succinate <=> Fumarate. Quinone + Succinate <=> Hydroquinone + Fumarate (R02164, EC 1.3.5.1). Catalysed by succinate dehydrogenase flavoprotein subunit: sdhA (BWR22_00130); succinate dehydrogenase iron-sulfur subunit: BWR22_00125; succinate dehydrogenase cytochrome b subunit: BWR22_00135.
* Pyruvate => (S)-2-Acetolactate. (S)-2-Acetolactate + CO2 <=> 2 Pyruvate (R00226, EC 2.2.1.6). Catalysed by acetolactate synthase I/II/III large subunit: BWR22_13660; acetolactate synthase I/III small subunit: BWR22_13655.
* Crotonoyl-CoA <=> (S)-3-Hydroxybutanoyl-CoA. (S)-3-Hydroxybutanoyl-CoA <=> Crotonoyl-CoA + H2O (R03026, EC 4.2.1.150). Catalysed by short-chain-enoyl-CoA hydratase: BWR22_01375.
* (S)-3-Hydroxybutanoyl-CoA <=> Acetoacetyl-CoA. (S)-3-Hydroxybutanoyl-CoA + NAD+ <=> Acetoacetyl-CoA + NADH + H+ (R01975, EC 1.1.1.35). Catalysed by 3-hydroxyacyl-CoA dehydrogenase: BWR22_05555.
* (S)-3-Hydroxybutanoyl-CoA <=> Acetoacetyl-CoA. (S)-3-Hydroxybutanoyl-CoA + NADP+ <=> Acetoacetyl-CoA + NADPH + H+ (R01976, EC 1.1.1.157). Catalysed by 3-hydroxybutyryl-CoA dehydrogenase: BWR22_03555, BWR22_09995.
